L-isoleucine biosynthesis in Dickeya chrysanthemi Ech1591

Class: Amino-acid biosynthesis. Proteins placed by automatic annotation (unreviewed entries).

Sub-pathway: 2-oxobutanoate from L-threonine
Step 1 of 1: threonine ammonia-lyase (EC 4.3.1.19). Genes: ilvA (Dd1591_0142, C6CGG3)
  L-threonine = 2-oxobutanoate + NH4(+) [RHEA:22108]

Sub-pathway: L-isoleucine from 2-oxobutanoate
Step 1 of 4: acetolactate synthase (EC 2.2.1.6). Genes: Dd1591_0138 (C6CGF9), Dd1591_0580 (C6CJU2), Dd1591_0581 (C6CJU3), Dd1591_0596 (C6CJW0), Dd1591_0597 (C6CJW1)
  2 pyruvate + H(+) = (2S)-2-acetolactate + CO2 [RHEA:25249]
Step 2 of 4: ketol-acid reductoisomerase (NADP(+)) (EC 1.1.1.86); ketol-acid reductoisomerase [NAD(P)(+)] (EC 1.1.1.383). Genes: ilvC (Dd1591_0146, C6CGG7)
  (2R)-2,3-dihydroxy-3-methylbutanoate + NADP(+) = (2S)-2-acetolactate + NADPH + H(+) [RHEA:22068]
  (2R,3R)-2,3-dihydroxy-3-methylpentanoate + NADP(+) = (S)-2-ethyl-2-hydroxy-3-oxobutanoate + NADPH + H(+) [RHEA:13493]
Step 3 of 4: dihydroxy-acid dehydratase (EC 4.2.1.9). Genes: ilvD (Dd1591_0141, C6CGG2)
  (2R)-2,3-dihydroxy-3-methylbutanoate = 3-methyl-2-oxobutanoate + H2O [RHEA:24809]
  (2R,3R)-2,3-dihydroxy-3-methylpentanoate = (S)-3-methyl-2-oxopentanoate + H2O [RHEA:27694]
Step 4 of 4: branched-chain-amino-acid transaminase (EC 2.6.1.42). Genes: ilvE (Dd1591_0140, C6CGG1)
  L-isoleucine + 2-oxoglutarate = (S)-3-methyl-2-oxopentanoate + L-glutamate [RHEA:24801]
  L-valine + 2-oxoglutarate = 3-methyl-2-oxobutanoate + L-glutamate [RHEA:24813]
  L-leucine + 2-oxoglutarate = 4-methyl-2-oxopentanoate + L-glutamate [RHEA:18321]
